Tetrahydrofolate biosynthesis in Pelagerythrobacter rhizovicinus

Class: Cofactor biosynthesis. Proteins placed by automatic annotation (unreviewed entries).

Sub-pathway: 5,6,7,8-tetrahydrofolate from 7,8-dihydrofolate
Step 1 of 1: dihydrofolate reductase (EC 1.5.1.3). Genes: ETX26_13080 (A0A4Q2KPB1)
  (6S)-5,6,7,8-tetrahydrofolate + NADP(+) = 7,8-dihydrofolate + NADPH + H(+) [RHEA:15009]

Not placed at a step:
Other members. Genes: folK (ETX26_10100, A0A4Q2KGP2)
